Pathway: Biosynthesis of various antibiotics - Bacillus zhangzhouensis
KEGG pathway bzh00998
Organism: Bacillus zhangzhouensis (Prokaryotes > Bacteria > Bacilli > Bacillus)
Derived from the reference map by orthology, which does not show that the pathway is active here.
Only part of this genome's gene assignments is listed here.
Class: Metabolism > Biosynthesis of other secondary metabolites

Bacilysin biosynthesis, prephenate => bacilysin (module M00787, complete in this genome)
Step 1: Prephenate => 3-[(4R)-4-Hydroxycyclohexa-1,5-dien-1-yl]-2-oxopropanoate. Prephenate <=> 3-[(4R)-4-Hydroxycyclohexa-1,5-dien-1-yl]-2-oxopropanoate + CO2 (R10934, EC 4.1.1.100). Catalysed by prephenate decarboxylase: NF868_15795.
Step 2: 3-[(4R)-4-Hydroxycyclohexa-1,5-dien-1-yl]-2-oxopropanoate <=> 3-[(1E,4R)-4-Hydroxycyclohex-2-en-1-ylidene]-2-oxopropanoate (R11065, EC 5.3.3.19). Catalysed by 3-[(4R)-4-hydroxycyclohexa-1,5-dien-1-yl]-2-oxopropanoate isomerase: NF868_15800.
Step 3: 3-[(1E,4R)-4-Hydroxycyclohex-2-en-1-ylidene]-2-oxopropanoate => (3E)-3-[(1R,5R,6S)-5-Hydroxy-7-oxabicyclo[4.1.0]heptan-2-ylidene]-2-oxopropanoate. Reaction R11066.
Step 4: (3E)-3-[(1R,5R,6S)-5-Hydroxy-7-oxabicyclo[4.1.0]heptan-2-ylidene]-2-oxopropanoate => 3-[(1R,2S,5R,6S)-5-Hydroxy-7-oxabicyclo[4.1.0]heptan-2-yl]-2-oxopropanoate. Reaction R11067.
Step 5: 3-[(1R,2S,5R,6S)-5-Hydroxy-7-oxabicyclo[4.1.0]heptan-2-yl]-2-oxopropanoate => L-Dihydroanticapsin. Reaction R11068.
Step 6: L-Dihydroanticapsin => L-Anticapsin. L-Dihydroanticapsin + NAD+ <=> L-Anticapsin + NADH + H+ (R10917, EC 1.1.1.385). Catalysed by dihydroanticapsin dehydrogenase: NF868_15805.
Step 7: L-Anticapsin => Bacilysin. L-Anticapsin + L-Alanine + ATP <=> Bacilysin + Orthophosphate + ADP (R11064, EC 6.3.2.49). Catalysed by L-alanine-L-anticapsin ligase: NF868_15810.

Kanosamine biosynthesis, glucose-6P => kanosamine (module M00877, complete in this genome)
Step 1: D-Glucose 6-phosphate => 3-Dehydro-D-glucose 6-phosphate. D-Glucose 6-phosphate + NAD+ <=> 3-Dehydro-D-glucose 6-phosphate + NADH + H+ (R10519, EC 1.1.1.361). Catalysed by glucose-6-phosphate 3-dehydrogenase: NF868_01580.
Step 2: 3-Dehydro-D-glucose 6-phosphate => Kanosamine 6-phosphate. Kanosamine 6-phosphate + 2-Oxoglutarate <=> 3-Dehydro-D-glucose 6-phosphate + L-Glutamate (R10698, EC 2.6.1.104). Catalysed by 3-dehydro-glucose-6-phosphate---glutamate transaminase: NF868_01570.
Step 3: Kanosamine 6-phosphate => Kanosamine. Kanosamine 6-phosphate + H2O <=> Kanosamine + Orthophosphate (R10547, EC 3.1.3.92). Catalysed by kanosamine-6-phosphate phosphatase: NF868_01575.

Further reactions
* Anthraniloyl-CoA => 2-Methylquinolin-4-ol. Anthraniloyl-CoA + 2 Malonyl-CoA <=> 2-Methylquinolin-4-ol + 3 CO2 + 3 CoA (R12049, EC 2.3.1.-). Catalysed by acyl carrier protein: acpP (NF868_06980).

Modules complete in this genome
* Kanosamine biosynthesis, glucose-6P => kanosamine (M00877)
* Bacilysin biosynthesis, prephenate => bacilysin (M00787)
